AGORA2 Lactobacillus frumenti DSM 13145: Arginine and proline metabolism
Organism: Lactobacillus frumenti DSM 13145
8 reactions and 9 genes.
Reactions are grouped by the subsystem they have in other AGORA2 strains.

1. 5-deoxyadenosine nuclosidase (5DOAN)
   5-Deoxyadenosine + H2O => 5-deoxyribose + Adenine  (cytoplasm)

2. Arginine deiminase (ARGDA), EC 3.5.3.6
   L-arginine + H2O => L-citrulline + Ammonium  (cytoplasm)
   Genes: FD27_RS00970

3. Carbamate kinase (CBMKr), EC 2.7.2.2
   ATP + CO2 + Ammonium <=> ADP + Carbamoyl phosphate + 2 H+  (cytoplasm)
   Genes: FD27_RS07380

4. L-Erythro-4-Hydroxyglutamate:2-Oxoglutarate Aminotransferase (EHGLAT), EC 2.6.1.1
   2-Oxoglutarate + erythro-4-hydroxy-L-glutamate(1-) => 4-hydroxy-2-oxoglutarate(2-) + L-glutamate  (cytoplasm)
   Genes: FD27_RS05690 or FD27_RS06700 or FD27_RS03930 or FD27_RS02210

5. glutamate 5-kinase (GLU5K), EC 2.7.2.11
   ATP + L-glutamate => ADP + L-Glutamate 5-phosphate  (cytoplasm)
   Genes: FD27_RS01585

6. methylthioadenosine nucleosidase (MTAN), EC 3.2.2.16
   5-Methylthioadenosine + H2O => 5-Methylthio-D-ribose + Adenine  (cytoplasm)
   Genes: FD27_RS08480 and FD27_RS08480

7. L-ProlineNADP+ 5-oxidoreductase (P5CRyr), EC 1.5.1.2
   NADP+ + L-proline <=> 1-Pyrroline-5-carboxylate + 2 H+ + NADPH  (cytoplasm)
   Genes: FD27_RS02105

8. L-ProlineNAD+ 5-Oxidoreductase (PRO1x), EC 1.5.1.2, 1.5.99.8
   NAD+ + L-proline => 1-Pyrroline-5-carboxylate + 2 H+ + NADH  (cytoplasm)
   Genes: FD27_RS02105

Genes: FD27_RS00970, FD27_RS07380, FD27_RS05690, FD27_RS06700, FD27_RS03930, FD27_RS02210, FD27_RS01585, FD27_RS08480, FD27_RS02105